# Photosynthesis > photophosphorylation > linear electron flow > ferredoxin-NADP reductase (FNR) activity > FNR membrane-tethering > FNR-interacting protein (TIC62)

Organism: Calamus simplicifolius
Source: MapMan bin assignment (PLAZA 5.0)

Genes assigned to this bin (1):
- CALSI_Maker00044902

Identifier: 1.1.5.2.2.2
Parent bin: Photosynthesis > photophosphorylation > linear electron flow > ferredoxin-NADP reductase (FNR) activity > FNR membrane-tethering
